Organism: Pisum sativum
Source: MapMan bin assignment (PLAZA 5.0)

SWI/SNF complexes (41):
Psat0s2429g0080, Psat0s2546g0080, Psat0s3277g0080, Psat0s368g0160, Psat0s904g0040, Psat1g085720, Psat1g177000, Psat1g204240, Psat2g011520, Psat2g053280, Psat2g061080, Psat2g065040, Psat2g177640, Psat3g107600, Psat3g144760, Psat3g207520, Psat4g020720, Psat4g029520, Psat4g047960, Psat4g072560, Psat4g211240, Psat4g212400, Psat5g008520, Psat5g010760, Psat5g028200,
Psat5g052400, Psat5g086040, Psat5g140600, Psat5g176480, Psat5g176680, Psat5g201960, Psat5g208920, Psat6g030760, Psat6g130000, Psat6g136600, Psat6g163360, Psat6g209840, Psat7g061240, Psat7g122560, Psat7g141080, Psat7g154680

ISWI complexes (19):
Psat4g165840, Psat7g041880, Psat5g255240, Psat7g116080, Psat7g179760, Psat3g148960, Psat1g202960, Psat4g029280, Psat1g013040, Psat7g143680, Psat7g167560, Psat6g218640, Psat5g026320, Psat1g187480, Psat7g175800, Psat1g203000, Psat1g137920, Psat4g054320, Psat1g061600

INO80 complex (8):
Psat3g019600 Psat3g074520 Psat4g024120 Psat4g111560 Psat5g110600 Psat5g122760 Psat5g231680 Psat6g091680

SWR1 complex (13):
Psat1g059480, Psat2g154800, Psat3g019080, Psat3g073800, Psat4g106680, Psat4g222600, Psat5g026160, Psat5g037320, Psat5g162960, Psat6g160560, Psat6g160640, Psat7g087400, Psat7g181560

ALC1 complex (1):
Psat3g158520

ETL1 complex (1):
Psat6g132040

CHD activities (6):
Psat2g019640, Psat2g047240, Psat5g031880, Psat5g195080, Psat6g027200, Psat7g089160

Other activities (16):
Psat6g061320, Psat7g045440, Psat0s1206g0200, Psat5g262120, Psat5g217720, Psat3g080400, Psat7g169040, Psat5g198440, Psat6g235280, Psat7g203440, Psat7g148080, Psat5g262080, Psat6g144360, Psat7g240080, Psat2g061800, Psat4g228280

MapMan bin: Chromatin organisation > nucleosome remodeling
Identifier: 12.4
Parent bin: Chromatin organisation
Child terms with annotated genes: Chromatin organisation > nucleosome remodeling > SWI/SNF chromatin remodeling complexes (41); Chromatin organisation > nucleosome remodeling > ISWI chromatin remodeling complexes (19); Chromatin organisation > nucleosome remodeling > INO80 chromatin remodeling complex (8); Chromatin organisation > nucleosome remodeling > SWR1 chromatin remodeling complex (13); Chromatin organisation > nucleosome remodeling > ALC1 chromatin remodeling complex (1); Chromatin organisation > nucleosome remodeling > ETL1 chromatin remodeling complex (1); Chromatin organisation > nucleosome remodeling > CHD chromatin remodeling activities (6); Chromatin organisation > nucleosome remodeling > other chromatin remodeling activities (16)
